L-homocysteine biosynthesis in Talaromyces marneffei ATCC 18224

Class: Amino-acid biosynthesis. Proteins placed by automatic annotation (unreviewed entries).

Sub-pathway: L-homocysteine from S-adenosyl-L-homocysteine
Step 1 of 1: adenosylhomocysteinase (EC 3.13.2.1). Genes: PMAA_044120 (B6QRV5)
  S-adenosyl-L-homocysteine + H2O = L-homocysteine + adenosine [RHEA:21708]
